A KEGG organism pathway
Organism: Myxococcus faecalis (Prokaryotes > Bacteria > Myxococcota > Myxococcus)
Genes are placed on KEGG's reference pathway by orthology. The organism may not use every step.
Only part of this genome's gene assignments is listed here.

## Reactions
2-Hydroxy-5-methyl-cis,cis-muconic semialdehyde => 2-Hydroxy-5-methyl-cis,cis-muconate. 2-Hydroxy-5-methyl-cis,cis-muconic semialdehyde + NAD+ + H2O <=> 2-Hydroxy-5-methyl-cis,cis-muconate + NADH + H+ (R05353, EC 1.2.1.85). Catalysed by aminomuconate-semialdehyde/2-hydroxymuconate-6-semialdehyde dehydrogenase: VZP55_05815.

Name of this pathway: Xylene degradation - Myxococcus faecalis
KEGG pathway mfae00622
Class: Metabolism > Xenobiotics biodegradation and metabolism
